One subsystem of Corynebacterium-Pseudopelargi (paromita98/RECONSTRUCTION-OF-GENOME-SCALE-METABOLIC-MODEL), a genome-scale metabolic model of Corynebacterium pseudopelargi: 25 reactions and 6 genes.

reaction | equation | compartment | EC | gene rule | PMID
Ethanol:NAD+ oxidoreductase | NAD + Ethanol ⇌ H+ + NADH + Acetaldehyde | cytosol | 1.1.1.1 | - | -
(2R,3S)-3-methylmalate:NAD+ oxidoreductase | NAD + D-erythro-3-Methylmalate → CO2 + NADH + 2-Oxobutyrate | cytosol | 1.1.1.85 | NZ_CP033898_1_1375595_1374585 | -
Glycerol:NAD+ oxidoreductase | NAD + Glycerol ⇌ H+ + NADH + D-Glyceraldehyde | cytosol | 1.1.1.21, 1.1.1.139 | NZ_CP033898_1_1696358_1695549 | -
acetyl-CoA:3-methyl-2-oxobutanoate C-acetyltransferase (thioester-hydrolysing, carboxymethyl-forming) | H2O + Acetyl-CoA + 3-Methyl-2-oxobutanoate → H+ + CoA + 2-Isopropylmalate | cytosol | 2.3.3.13, 4.1.3.12 | NZ_CP033898_1_2211683_2213368 | -
2-Isopropylmalate hydro-lyase | 2-Isopropylmalate ⇌ H2O + 2-Isopropylmaleate | cytosol | 4.2.1.33 | NZ_CP033898_1_1363857_1363264 and NZ_CP033898_1_1365270_1363870 | -
3-Isopropylmalate hydro-lyase | 3-Isopropylmalate ⇌ H2O + 2-Isopropylmaleate | cytosol | 4.2.1.33 | NZ_CP033898_1_1363857_1363264 and NZ_CP033898_1_1365270_1363870 | -
3-isopropylmalate dehydratase | 2-Isopropylmalate ⇌ 3-Isopropylmalate | cytosol | 4.2.1.33 | NZ_CP033898_1_1363857_1363264 and NZ_CP033898_1_1365270_1363870 | -
3-Isopropylmalate:NAD+ oxidoreductase | NAD + 3-Isopropylmalate ⇌ H+ + NADH + 2-isopropyl-3-oxosuccinate | cytosol | 1.1.1.85 | NZ_CP033898_1_1375595_1374585 | -
3-isopropylmalate dehydrogenase | NAD + 3-Isopropylmalate → CO2 + NADH + 4MOP | cytosol | 1.1.1.85 | NZ_CP033898_1_1375595_1374585 | -
Retinol:NAD+ oxidoreductase | NAD + Retinol ⇌ H+ + NADH + Retinal | cytosol | 1.1.1.105 | NZ_CP033898_1_7970_8752 | -
Propane-1,3-diol:NAD+ 1-oxidoreductase | H+ + NADH + Propanal ⇌ NAD + Optal | cytosol | 1.1.1.1 | - | -
Phenylethylalcohol:NAD+ oxidoreductase | NAD + 2-phenylethanol ⇌ H+ + NADH + alpha-Tolualdehyde | cytosol | 1.1.1.90 | - | -
(3S)-3-Methyl-2-oxopentanoate carboxy-lyase | H+ + 3MOP → CO2 + 2-Methylbutanal | cytosol | 4.1.1.72 | - | -
4-Hydroxyphenylethanol:NAD+ oxidoreductase | NAD + Tyrosol ⇌ H+ + NADH + 4-Hydroxyphenylacetaldehyde | cytosol | 1.1.1.90 | - | -
rxn03282 | NAD + 5beta-Cholestane-3alpha,7alpha,26-triol ⇌ H+ + NADH + 3alpha,7alpha-Dihydroxy-5beta-cholestan-26-al | cytosol | 1.1.1.1 | - | -
3,4-Dihydroxyphenylethyleneglycol:NAD+ oxidoreductase | NAD + 3,4-Dihydroxyphenylethyleneglycol ⇌ H+ + NADH + 3,4-Dihydroxymandelaldehyde | cytosol | 1.1.1.1 | - | -
3-Methylbutanol:NAD(P) oxidoreductase | NAD + Isoamyl alcohol ⇌ H+ + NADH + 3-Methylbutanal | cytosol | 1.1.1.1 | - | -
1-hydroxymethylnaphthalene:NAD+ oxidoreductase | NAD + 1-Naphthalenemethanol ⇌ H+ + NADH + 1-Naphthaldehyde | cytosol | 1.1.1.1 | - | -
(2-naphthyl)methanol:NAD+ oxidoreductase | NAD + (2-Naphthyl)methanol ⇌ H+ + NADH + 2-Naphthaldehyde | cytosol | 1.1.1.1 | - | -
Trichloroethanol:NAD+ oxidoreductase | H+ + NADH + Chloral hydrate → H2O + NAD + Trichloroethanol | cytosol | 1.1.1.1 | - | -
alcophosphamide:NAD+ oxidoreductase | H+ + NADH + Aldophosphamide ⇌ NAD + Alcophosphamide | cytosol | 1.1.1.1 | - | -
2-phenyl-1,3-propanediol monocarbamate:NAD+ oxidoreductase | NAD + 2-Phenyl-1,3-propanediol monocarbamate ⇌ H+ + NADH + 3-Carbamoyl-2-phenylpropionaldehyde | cytosol | 1.1.1.1 | - | -
4-hydroxy-5-phenyltetrahydro-1,3-oxazin-2-one:NAD+ oxidoreductase | NAD + 4-Hydroxy-5-phenyltetrahydro-1,3-oxazin-2-one ⇌ H+ + NADH + 5-Phenyl-1,3-oxazinane-2,4-dione | cytosol | 1.1.1.1 | - | -
trans-3-Chloro-2-propene-1-ol:NAD+ oxidoreductase | NAD + trans-3-Chloro-2-propene-1-ol ⇌ H+ + NADH + 3-Chloroallyl aldehyde | cytosol | 1.1.1.1 | - | -
cis-3-Chloro-2-propene-1-ol:NAD+ oxidoreductase | NAD + cis-3-Chloro-2-propene-1-ol ⇌ H+ + NADH + cis-3-Chloroallyl aldehyde | cytosol | 1.1.1.1 | - | -

Genes: NZ_CP033898_1_1375595_1374585, NZ_CP033898_1_1696358_1695549, NZ_CP033898_1_2211683_2213368, NZ_CP033898_1_7970_8752, NZ_CP033898_1_1363857_1363264, NZ_CP033898_1_1365270_1363870

Subsystem: 3-methylbutanol biosynthesis (engineered)